# Glycosylphosphatidylinositol (GPI)-anchor biosynthesis - Galdieria sulphuraria
KEGG pathway gsl00563
Organism: Galdieria sulphuraria (Eukaryotes > Plants > Red algae > Bangiophyceae)
Projected from a reference pathway through KEGG orthologs, so not all of it need apply to this organism.
Class: Metabolism > Glycan biosynthesis and metabolism

Cell surface proteins can be attached to the cell membrane via the glycolipid structure called glycosylphosphatidylinositol (GPI) anchor. Hundreds of GPI-anchored proteins have been identified in many eukaryotes ranging from protozoa and fungi to mammals. All protein-linked GPI anchors share a common core structure, characterized by the substructure Man (a1-4) GlcN (a1-6) myo-inositol-1P-lipid. Biosynthesis of GPI anchors proceeds in three stages: (i) preassembly of a GPI precursor in the ER membrane, (ii) attachment of the GPI to the C-terminus of a newly synthesized protein in the lumen of the ER, and (iii) lipid remodeling and/or carbohydrate side-chain modifications in the ER and the Golgi. Defects of GPI anchor biosynthesis gene result in a genetic disorder, paroxysmal nocturnal hemoglobinuria.

Reactions:
* Dolichyl phosphate D-mannose + (GlcN)1 (Ino(acyl)-P)1 (Man)3 (EtN)1 (P)1 => (GlcN)1 (Ino(acyl)-P)1 (Man)4 (EtN)1 (P)1. Dolichyl phosphate D-mannose + G00149 <=> Dolichyl phosphate + G00140 (R07129, EC 2.4.1.-). Catalysed by GPI mannosyltransferase 4: Gasu_13520.
